A KEGG organism pathway
Organism: Ferrigenium straubiae (Prokaryotes > Bacteria > Betaproteobacteria > Ferrigenium)
The steps and any description are KEGG's general ones. This genome's genes are matched to them by orthology.
Only part of this genome's gene assignments is listed here.

## Genes
  dnaK (ACRRNM_04720): molecular chaperone DnaK [K04043]
  groL (ACRRNM_09905): chaperonin GroEL [K04077; EC 5.6.1.7]

The pathway described above: Integrated stress response (ISR) signaling pathway - Ferrigenium straubiae
KEGG pathway fst04156
Class: Cellular Processes > Cell growth and death
